MapMan bin: Chromatin organisation > post-translational histone modification > histone lysine methylation > class-I histone methyltransferase activities > PRC2 histone methylation complex > VRN/FIS/EMF core subcomplexes > component MSI1
Species: Avicennia marina
Database: MapMan bin assignment (PLAZA 5.0)
Identifier: 12.3.3.2.1.1.1
Parent bin: Chromatin organisation > post-translational histone modification > histone lysine methylation > class-I histone methyltransferase activities > PRC2 histone methylation complex > VRN/FIS/EMF core subcomplexes

Genes assigned to this bin (2):
- MSTRG.5240
- MSTRG.16536
